Organism: Thiolapillus brandeum. Proteins placed by automatic annotation (unreviewed entries).

Member: 6-carboxytetrahydropterin synthase (EC 4.1.2.50). Genes: TBH_C2352 (A0A7U6JIW4)
  7,8-dihydroneopterin 3'-triphosphate + H2O = 6-carboxy-5,6,7,8-tetrahydropterin + triphosphate + acetaldehyde + 2 H(+) [RHEA:27966]
Member: 7-carboxy-7-deazaguanine synthase (EC 4.3.99.3). Genes: queE (TBH_C2236, A0A7U6GK91)
  6-carboxy-5,6,7,8-tetrahydropterin + H(+) = 7-carboxy-7-carbaguanine + NH4(+) [RHEA:27974]
Member: 7-cyano-7-deazaguanine synthase (EC 6.3.4.20). Genes: queC (TBH_C2235, A0A7U6GK59)
  7-carboxy-7-carbaguanine + NH4(+) + 2 ATP = 7-cyano-7-carbaguanine + 2 AMP + 2 diphosphate + 2 H(+) [RHEA:27982]

Pathway: 7-cyano-7-deazaguanine biosynthesis (purine metabolism) in Thiolapillus brandeum.
